MapMan bin: Vesicle trafficking > endocytic trafficking > ESCRT-mediated sorting > ESCRT-III complex
Species: Brassica napus
Database: MapMan bin assignment (PLAZA 5.0)
Identifier: 22.4.1.3
Parent bin: Vesicle trafficking > endocytic trafficking > ESCRT-mediated sorting
Child terms with annotated genes: Vesicle trafficking > endocytic trafficking > ESCRT-mediated sorting > ESCRT-III complex > component VPS20 (6); Vesicle trafficking > endocytic trafficking > ESCRT-mediated sorting > ESCRT-III complex > component VPS32/SNF7 (13); Vesicle trafficking > endocytic trafficking > ESCRT-mediated sorting > ESCRT-III complex > component VPS2/CHMP2 (12); Vesicle trafficking > endocytic trafficking > ESCRT-mediated sorting > ESCRT-III complex > component VPS24 (6); Vesicle trafficking > endocytic trafficking > ESCRT-mediated sorting > ESCRT-III complex > associated component VPS46/CHMP1 (6); Vesicle trafficking > endocytic trafficking > ESCRT-mediated sorting > ESCRT-III complex > associated component VPS60 (10); Vesicle trafficking > endocytic trafficking > ESCRT-mediated sorting > ESCRT-III complex > associated component FREE1 (6); Vesicle trafficking > endocytic trafficking > ESCRT-mediated sorting > ESCRT-III complex > regulatory component PROS (2)

Vesicle trafficking > endocytic trafficking > ESCRT-mediated sorting > ESCRT-III complex > component VPS20 (6):
- A10p27950
- C09p68090
- C09p68060
- A06p30500
- C03p62560
- C09p68120

Vesicle trafficking > endocytic trafficking > ESCRT-mediated sorting > ESCRT-III complex > component VPS32/SNF7 (13):
- C01p10370
- C07p01890
- A07p00880
- C09p61920
- A03p58750
- A01p08850
- A09p12600
- C04p29210
- C04p29230
- C04p29200
- C09p14960
- C07p24750
- C07p56700

Vesicle trafficking > endocytic trafficking > ESCRT-mediated sorting > ESCRT-III complex > component VPS2/CHMP2 (12):
- A01p12070
- A03p44770
- A06p47090
- A08p14760
- A09p21170
- A10p02470
- C01p14360
- C03p55620
- C03p82890
- C05p02280
- C07p27450
- C09p27000

Vesicle trafficking > endocytic trafficking > ESCRT-mediated sorting > ESCRT-III complex > component VPS24 (6):
A03p10970, A10p18080, BNapus_Darmor_BZH_scaffold_38p00230, C02p11410, C03p12630, C09p53640

Vesicle trafficking > endocytic trafficking > ESCRT-mediated sorting > ESCRT-III complex > associated component VPS46/CHMP1 (6):
- A02p18410
- A07p29990
- A07p39050
- C02p30490
- C06p34400
- C06p47260

Vesicle trafficking > endocytic trafficking > ESCRT-mediated sorting > ESCRT-III complex > associated component VPS60 (10):
- A01p27740
- A03p01880
- A03p36660
- A10p31330
- C02p56520
- C02p58390
- C03p02250
- C03p44300
- C05p24790
- C09p71970

Vesicle trafficking > endocytic trafficking > ESCRT-mediated sorting > ESCRT-III complex > associated component FREE1 (6):
A06p16250, A08p29490, C05p18600, C07p23340, C08p19950, C08p52780

Vesicle trafficking > endocytic trafficking > ESCRT-mediated sorting > ESCRT-III complex > regulatory component PROS (2):
C01p19700 A01p15750
